One subsystem of EMBL GEMs Desulfotignum balticum DSM 7044, a genome-scale metabolic model of Desulfotignum balticum DSM 7044: 15 reactions and 17 genes.
The model file names no subsystems; reactions are grouped by the subsystem or pathway that their identifiers have in BiGG, VMH, KEGG or MetaCyc, so a group may be only a fragment of its pathway.

1. Allantoate amidinohydrolase  reversible, EC 3.5.3.4
   Allantoate + H2O <-> (-)-Ureidoglycolate + Urea  (cytosol)

2. Histidinol-phosphatase, EC 3.1.3.15
   H2O + L-Histidinol phosphate -> L-Histidinol + Phosphate  (cytosol)
   Genes: WP_006966428.1 or WP_006966744.1 or WP_024334000.1

3. Histidinol dehydrogenase, EC 1.1.1.23
   H2O + L-Histidinol + 2 NAD+ -> 3 H+ + L-Histidine + 2 NADH  (cytosol)
   Genes: WP_024333288.1 or WP_024336722.1 or WP_024336822.1

4. Histidase r, EC 4.3.1.3
   L-Histidine -> Ammonium + Urocanate  (cytosol)
   Genes: WP_024334140.1

5. Urocanase, EC 4.2.1.49
   H2O + Urocanate -> 4-Imidazolone-5-propanoate  (cytosol)
   Genes: WP_024333294.1 or WP_024334138.1

6. Imidazolonepropionase, EC 3.5.2.7
   H2O + 4-Imidazolone-5-propanoate -> H+ + N-Formimidoyl-L-glutamate  (cytosol)
   Genes: WP_024333295.1 or WP_024334137.1

7. Formimidoylglutamase, EC 3.5.3.8
   H+ + H2O + N-Formimidoyl-L-glutamate -> L-Glutamate + Formamide  (cytosol)

8. N-Formyl-L-glutamate amidohydrolase, EC 3.5.1.68
   H2O + N-Formyl-L-glutamate -> Formate + L-Glutamate + 2 H+  (cytosol)

9. Phosphoribosylpyrophosphate synthetase, EC 2.7.6.1
   ATP + Alpha-D-Ribose 5-phosphate <-> AMP + H+ + 5-Phospho-alpha-D-ribose 1-diphosphate  (cytosol)
   Genes: WP_006965918.1

10. ATP phosphoribosyltransferase, EC 2.4.2.17
   ATP + 5-Phospho-alpha-D-ribose 1-diphosphate -> Diphosphate + 1-(5-Phosphoribosyl)-ATP  (cytosol)
   Genes: WP_024333676.1

11. Phosphoribosyl-ATP pyrophosphatase, EC 3.6.1.31
   H2O + 1-(5-Phosphoribosyl)-ATP -> H+ + Diphosphate + 1-(5-Phosphoribosyl)-AMP  (cytosol)
   Genes: WP_024333675.1

12. Phosphoribosyl-AMP cyclohydrolase, EC 3.5.4.19
   H2O + 1-(5-Phosphoribosyl)-AMP -> 1-(5-Phosphoribosyl)-5-[(5-phosphoribosylamino)methylideneamino]imidazole-4-carboxamide  (cytosol)
   Genes: WP_024333675.1

13. 1-(5-phosphoribosyl)-5-[(5-phosphoribosylamino)methylideneamino)imidazole-4-carboxamide isomerase, EC 5.3.1.16
   1-(5-Phosphoribosyl)-5-[(5-phosphoribosylamino)methylideneamino]imidazole-4-carboxamide <-> 5-[(5-phospho-1-deoxyribulos-1-ylamino)methylideneamino]-1-(5-phosphoribosyl)imidazole-4-carboxamide  (cytosol)
   Genes: WP_024334441.1

14. Imidazole-glycerol-3-phosphate synthase, EC 4.1.3.-
   L-Glutamine + 5-[(5-phospho-1-deoxyribulos-1-ylamino)methylideneamino]-1-(5-phosphoribosyl)imidazole-4-carboxamide -> 5-Amino-1-(5-Phospho-D-ribosyl)imidazole-4-carboxamide + D-erythro-1-(Imidazol-4-yl)glycerol 3-phosphate + L-Glutamate + H+  (cytosol)
   Genes: WP_024336107.1

15. Imidazoleglycerol-phosphate dehydratase, EC 4.2.1.19
   D-erythro-1-(Imidazol-4-yl)glycerol 3-phosphate -> H2O + 3-(Imidazol-4-yl)-2-oxopropyl phosphate  (cytosol)
   Genes: WP_024334440.1

Genes: WP_024333676.1, WP_024334140.1, WP_024333288.1, WP_024336722.1, WP_024336822.1, WP_006966428.1, WP_006966744.1, WP_024334000.1, WP_024336107.1, WP_024334440.1, WP_024333295.1, WP_024334137.1, WP_024333675.1, WP_024334441.1, WP_006965918.1, WP_024333294.1, WP_024334138.1

Subsystem: Histidine metabolism